AGORA2 Bacteroides eggerthii DSM 20697: CoA synthesis
Organism: Bacteroides eggerthii DSM 20697
11 reactions and 9 genes.

reaction | equation | compartment | EC | gene rule | PMID
ACPS1: acyl-carrier protein synthase | apoprotein + Coenzyme A => acyl carrier protein + proton + adenosine 3,5-bismonophosphate(4-) | cytosol | 2.7.8.7 | - | -
MOHMT: 3-methyl-2-oxobutanoate hydroxymethyltransferase | 3-methyl-2-oxobutanoate + Water + 5,10-Methylenetetrahydrofolate => 2-Dehydropantoate + 5,6,7,8-Tetrahydrofolate | cytosol | 2.1.2.11 | 483216.6.2369.peg | -
DPR: 2-dehydropantoate 2-reductase | 2-Dehydropantoate + proton + Nicotinamide adenine dinucleotide phosphate - reduced => Nicotinamide adenine dinucleotide phosphate + (R)-Pantoate | cytosol | 1.1.1.169 | 483216.6.3113.peg | -
PANTS: pantothenate synthase | beta-alanine + ATP + (R)-Pantoate => AMP + proton + (R)-Pantothenate + Diphosphate | cytosol | 6.3.2.1 | 483216.6.913.peg | -
PNTK: Pantothenate Kinase | ATP + (R)-Pantothenate => D-4-Phosphopantothenate + ADP + proton | cytosol | 2.7.1.33 | 483216.6.975_8.peg or 483216.6.990_9.peg | -
PPNCL3: Phosphopantothenate-Cysteine Ligase | D-4-Phosphopantothenate + ATP + L-cysteine => N-((R)-4-Phosphopantothenoyl)-L-cysteine + AMP + proton + Diphosphate | cytosol | 6.3.2.-, 6.3.2.5 | 483216.6.peg.1312 | -
PPCDC: Phosphopantothenoylcysteine Decarboxylase | N-((R)-4-Phosphopantothenoyl)-L-cysteine + proton => Carbon dioxide + Pantetheine 4-phosphate | cytosol | 4.1.1.36 | 483216.6.1312.peg | -
PTPAT: Phosphopantetheine Adenylyltransferase (Ec 2.7.7.3) | ATP + proton + Pantetheine 4-phosphate => Dephospho-CoA + Diphosphate | cytosol | - | 483216.6.3000_15.peg | -
DPCOAK: Dephospho Coenzyme A Kinase | ATP + Dephospho-CoA => ADP + Coenzyme A + proton | cytosol | 2.7.1.24 | 483216.6.1133_12.peg | -
r0578: ATP:Pantothenate 4-Phosphotransferase | ATP + pantetheine <=> ADP + proton + Pantetheine 4-phosphate | cytosol | 2.7.1.33 | 483216.6.975_8.peg or 483216.6.990_9.peg | -
r0671: (R)-4-Phosphopantothenate:L-Cysteine Ligase Ec:6.3.2.5 | D-4-Phosphopantothenate + CTP + L-cysteine => N-((R)-4-Phosphopantothenoyl)-L-cysteine + CMP + proton + Diphosphate | cytosol | 6.3.2.5 | 483216.6.1312.peg | -